Organism: Rattus norvegicus (translated from human by orthology)
Evidence: text mining, prediction, high-throughput screens or automatic expansion of pathway diagrams; not curated as such by hand

Text-mined or predicted regulation:
- A0A8I5ZW83 induces transcription of [this gene product] [GEREDB; PMID 14647409]
- Gli2 represses transcription of [this gene product] [TFactS, DoRothEA confidence D; PMID 14691458]
- Jun (Transcription factor Jun) represses transcription of [this gene product] [ExTRI, GEREDB, RegNetwork, TRED, DoRothEA confidence D; PMID 9129155]
- Transcription factors without a cited paper, each regulates transcription of [this gene product]: A0A8I5ZMQ8, Foxa1, Gata2, Gata3, Runx1, Tal1, Tfap2c [PAZAR, DoRothEA confidence D]; Fos [JASPAR, PAZAR, DoRothEA confidence C]; Nfkb1, Pou2f1 [RegNetwork, TRED, DoRothEA confidence D]
- Transcription factors without a cited paper, each induces transcription of [this gene product]: Sp1 [TFactS, TRRD, DoRothEA confidence D]

Target: LOC102552940
Identifier: A0A0G2JUT6